MapMan bin: RNA biosynthesis > transcriptional regulation > bZIP  transcription factor superfamily > TGA transcription factor activity > transcriptional co-activator (BOP)
Species: Lactuca sativa
Database: MapMan bin assignment (PLAZA 5.0)
Identifier: 15.5.4.4.2
Parent bin: RNA biosynthesis > transcriptional regulation > bZIP  transcription factor superfamily > TGA transcription factor activity

Genes assigned to this bin (1):
- Lsat_1_v5_gn_5_159200
